XMP biosynthesis via de novo pathway in Hungatella hathewayi WAL-18680

Class: Purine metabolism. Proteins placed by automatic annotation (unreviewed entries).

Sub-pathway: XMP from IMP
Step 1 of 1: IMP dehydrogenase (EC 1.1.1.205). Genes: guaB (HMPREF9473_01568, G5IDJ1)
  IMP + NAD(+) + H2O = XMP + NADH + H(+) [RHEA:11708]
